MapMan bin: Protein homeostasis > ubiquitin-proteasome system > ubiquitin-fold protein conjugation > SUMO conjugation (sumoylation) > SUMO E3 ligase activities
Species: Aegilops tauschii
Database: MapMan bin assignment (PLAZA 5.0)
Identifier: 19.2.2.2.4
Parent bin: Protein homeostasis > ubiquitin-proteasome system > ubiquitin-fold protein conjugation > SUMO conjugation (sumoylation)
Child terms with annotated genes: Protein homeostasis > ubiquitin-proteasome system > ubiquitin-fold protein conjugation > SUMO conjugation (sumoylation) > SUMO E3 ligase activities > E3 ligase (SIZ1) (4); Protein homeostasis > ubiquitin-proteasome system > ubiquitin-fold protein conjugation > SUMO conjugation (sumoylation) > SUMO E3 ligase activities > E3 ligase (HPY2/NSE2) (1)

Protein homeostasis > ubiquitin-proteasome system > ubiquitin-fold protein conjugation > SUMO conjugation (sumoylation) > SUMO E3 ligase activities > E3 ligase (SIZ1) (4):
- AET5Gv20394900
- AET3Gv21258900
- AET4Gv20279400
- AET1Gv20164000

Protein homeostasis > ubiquitin-proteasome system > ubiquitin-fold protein conjugation > SUMO conjugation (sumoylation) > SUMO E3 ligase activities > E3 ligase (HPY2/NSE2) (1):
- AET1Gv20950800
